A KEGG organism pathway
Organism: Mycoplasma aquilae (Prokaryotes > Bacteria > Mycoplasmatota > Mycoplasma)
Projected from a reference pathway through KEGG orthologs, so not all of it need apply to this organism.
Only part of this genome's gene assignments is listed here.

## Genes
glyA (ACM0IS_01750): glycine hydroxymethyltransferase [K00600; EC 2.1.2.1]

The pathway described above: Folate transport and metabolism - Mycoplasma aquilae
KEGG pathway maql04981
Class: Organismal Systems > Digestive system
